Organism: Tarenaya hassleriana
Source: MapMan bin assignment (PLAZA 5.0)

Component NDUFA1 (2):
THA.LOC104816152, THA.LOC104820511

Component NDUFA13 (2):
THA.LOC104826105, THA.LOC104816014

Component NDUFA2 (1):
THA.LOC104807181

Component NDUFA3 (2):
THA.LOC104802081, THA.LOC104817372

Component NDUFA5 (2):
THA.LOC104800278, THA.LOC104825117

Component NDUFA6 (2):
THA.LOC104826756, THA.LOC104799320

Component NDUFA7 (1):
THA.LOC104801135

Component NDUFA8 (3):
THA.LOC104802732, THA.LOC104818836, THA.LOC104827125

Component NDUFA9 (2):
THA.LOC104814534, THA.LOC104820067

Component NDUFA12 (2):
THA.LOC104827217 THA.LOC104820881

MapMan bin: Cellular respiration > oxidative phosphorylation > NADH dehydrogenase complex > non-core modules > alpha subcomplex
Identifier: 2.4.1.4.1
Parent bin: Cellular respiration > oxidative phosphorylation > NADH dehydrogenase complex > non-core modules
Child terms with annotated genes: Cellular respiration > oxidative phosphorylation > NADH dehydrogenase complex > non-core modules > alpha subcomplex > component NDUFA1 (2); Cellular respiration > oxidative phosphorylation > NADH dehydrogenase complex > non-core modules > alpha subcomplex > component NDUFA13 (2); Cellular respiration > oxidative phosphorylation > NADH dehydrogenase complex > non-core modules > alpha subcomplex > component NDUFA2 (1); Cellular respiration > oxidative phosphorylation > NADH dehydrogenase complex > non-core modules > alpha subcomplex > component NDUFA3 (2); Cellular respiration > oxidative phosphorylation > NADH dehydrogenase complex > non-core modules > alpha subcomplex > component NDUFA5 (2); Cellular respiration > oxidative phosphorylation > NADH dehydrogenase complex > non-core modules > alpha subcomplex > component NDUFA6 (2); Cellular respiration > oxidative phosphorylation > NADH dehydrogenase complex > non-core modules > alpha subcomplex > component NDUFA7 (1); Cellular respiration > oxidative phosphorylation > NADH dehydrogenase complex > non-core modules > alpha subcomplex > component NDUFA8 (3); Cellular respiration > oxidative phosphorylation > NADH dehydrogenase complex > non-core modules > alpha subcomplex > component NDUFA9 (2); Cellular respiration > oxidative phosphorylation > NADH dehydrogenase complex > non-core modules > alpha subcomplex > component NDUFA12 (2)
